Regulon: Brast06G198400 targets
Species: Brachypodium stacei
Database: PlantRegMap
Method: promoter scan with the factor's binding motif, no further support

Genes with the motif in their promoter (1319):
Brast09G123700, Brast05G063200, Brast09G052500, Brast10G092200, Brast07G170300, Brast08G026400, Brast02G365000, Brast06G024400, Brast05G080600, Brast01G353100, Brast10G038000, Brast07G036300, Brast10G181700, Brast07G133000, Brast02G058700, Brast01G352000, Brast07G035400, Brast01G200700, Brast10G013000, Brast07G152400, Brast05G260300, Brast06G209900, Brast01G093100, Brast03G238900, Brast06G140000,
Brast09G002900, Brast06G175000, Brast01G251800, Brast09G053900, Brast09G096400, Brast03G184100, Brast06G187700, Brast05G071500, Brast10G024400, Brast07G211600, Brast01G198800, Brast02G176300, Brast03G014100, Brast06G063200, Brast03G164800, Brast09G159800, Brast01G007200, Brast05G079700, Brast01G100300, Brast09G186300, Brast05G163300, Brast01G324600, Brast08G063600, Brast07G063300, Brast03G077400,
Brast04G155900, Brast08G157100, Brast01G100400, Brast07G036700, Brast01G156000, Brast01G315400, Brast02G147200, Brast07G218400, Brast05G005200, Brast10G028700, Brast08G141600, Brast05G161100, Brast03G048300, Brast01G222300, Brast05G156500, Brast02G223300, Brast02G200200, Brast04G308600, Brast09G256800, Brast03G176400, Brast03G002000, Brast05G049000, Brast05G086400, Brast04G265000, Brast09G001900,
Brast10G173300, Brast01G151200, Brast05G262000, Brast05G081000, Brast06G141300, Brast06G173000, Brast03G040200, Brast03G008700, Brast04G288700, Brast06G237900, Brast01G315600, Brast03G092900, Brast08G033100, Brast01G191500, Brast06G032900, Brast01G153700, Brast04G103200, Brast02G089400, Brast04G336100, Brast04G148000, Brast03G204100, Brast02G198100, Brast05G280600, Brast07G183600, Brast01G321900,
Brast02G087500, Brast05G114600, Brast09G012500, Brast10G065700, Brast03G307600, Brast03G065500, Brast08G108900, Brast06G138200, Brast09G163200, Brast05G131300, Brast03G214900, Brast07G137200, Brast02G259900, Brast09G245200, Brast10G138200, Brast10G020300, Brast02G364400, Brast05G087800, Brast04G124800, Brast01G027100, Brast09G172300, Brast09G036200, Brast04G203400, Brast04G250500, Brast08G215100,
Brast08G209500, Brast05G111800, Brast03G161800, Brast10G004600, Brast03G139100, Brast05G028600, Brast03G141500, Brast02G277100, Brast04G282200, Brast01G037300, Brast06G243100, Brast01G171100, Brast03G048100, Brast06G244900, Brast02G331800, Brast04G212000, Brast08G167000, Brast03G017500, Brast10G194500, Brast05G293800, Brast08G097300, Brast05G216500, Brast02G109800, Brast07G137400, Brast02G279300,
Brast03G140700, Brast02G349000, Brast07G047400, Brast01G304400, Brast02G259100, Brast03G097600, Brast02G307600, Brast03G017600, Brast02G256200, Brast08G058800, Brast07G176200, Brast09G057800, Brast04G196000, Brast07G020900, Brast02G198300, Brast08G183700, Brast08G028700, Brast03G043800, Brast08G078400, Brast10G023600, Brast10G027200, Brast02G156200, Brast10G142900, Brast09G033900, Brast07G178700,
Brast03G011700, Brast07G186600, Brast08G191100, Brast08G212800, Brast01G086400, Brast09G192900, Brast02G017700, Brast08G060400, Brast01G091000, Brast01G128700, Brast04G211200, Brast01G186700, Brast03G223800, Brast04G276800, Brast08G217600, Brast10G150000, Brast03G042300, Brast01G224900, Brast04G000300, Brast01G104200, Brast06G147500, Brast01G206600, Brast08G227100, Brast06G007700, Brast10G047400,
Brast06G207700, Brast04G262400, Brast10G140800, Brast06G067500, Brast09G137700, Brast07G192100, Brast01G254100, Brast07G231500, Brast03G229300, Brast04G110000, Brast04G160500, Brast08G192800, Brast09G186000, Brast04G273400, Brast10G148700, Brast09G081000, Brast01G068400, Brast02G105300, Brast10G104900, Brast06G016200, Brast10G183900, Brast04G260600, Brast01G097600, Brast03G127300, Brast02G299900,
Brast02G011900, Brast05G039400, Brast09G062600, Brast08G131800, Brast05G075100, Brast07G236300, Brast08G070600, Brast04G143000, Brast10G061400, Brast10G120300, Brast09G094500, Brast01G130300, Brast06G006700, Brast02G260700, Brast05G057900, Brast07G159800, Brast03G132600, Brast01G052000, Brast01G023300, Brast09G135700, Brast01G337000, Brast02G247700, Brast02G267500, Brast01G210900, Brast07G198600,
Brast10G078000, Brast09G026200, Brast06G018500, Brast09G157000, Brast01G363200, Brast08G239500, Brast10G133100, Brast03G084200, Brast04G290100, Brast04G232800, Brast04G194200, Brast03G231200, Brast05G263900, Brast09G252900, Brast01G260300, Brast09G259500, Brast02G185100, Brast04G206600, Brast07G194800, Brast02G205700, Brast08G095700, Brast04G139300, Brast04G068800, Brast07G227100, Brast07G242600,
Brast07G166400, Brast01G373600, Brast04G201000, Brast03G248900, Brast01G247300, Brast01G055300, Brast03G166900, Brast10G173700, Brast01G284700, Brast05G104500, Brast10G186200, Brast09G115500, Brast04G330700, Brast05G227100, Brast01G218800, Brast08G157200, Brast08G149800, Brast02G160000, Brast08G147600, Brast02G017800, Brast01G342100, Brast03G291000, Brast08G136600, Brast09G117900, Brast05G190300,
Brast04G151600, Brast07G173100, Brast03G257500, Brast08G152900, Brast04G018600, Brast10G162900, Brast02G063700, Brast09G095200, Brast05G188900, Brast04G016400, Brast09G042000, Brast03G275300, Brast03G114900, Brast08G086900, Brast07G201300, Brast02G252100, Brast09G141700, Brast03G047000, Brast07G115200, Brast08G240200, Brast03G040900, Brast04G268900, Brast03G102600, Brast04G302600, Brast02G265500,
Brast01G305100, Brast01G299400, Brast08G091300, Brast04G175500, Brast04G157800, Brast04G230400, Brast02G271900, Brast03G286900, Brast09G148600, Brast04G300800, Brast10G092800, Brast02G171500, Brast08G234400, Brast01G164500, Brast02G339600, Brast08G024000, Brast04G276900, Brast02G064100, Brast07G172400, Brast07G116900, Brast04G219200, Brast08G163800, Brast05G209400, Brast02G165500, Brast08G009200,
Brast07G108700, Brast02G343900, Brast04G111300, Brast03G076200, Brast03G082900, Brast02G246100, Brast07G226900, Brast04G169700, Brast08G123700, Brast06G058900, Brast02G214300, Brast01G132500, Brast02G203800, Brast07G162900, Brast03G046100, Brast05G243200, Brast09G205200, Brast06G094700, Brast03G163900, Brast05G076100, Brast08G017200, Brast05G160400, Brast09G046300, Brast03G034100, Brast01G227000,
Brast09G199900, Brast06G044100, Brast10G012600, Brast03G089300, Brast06G046000, Brast06G127800, Brast07G113300, Brast03G174000, Brast07G082500, Brast09G237400, Brast01G346100, Brast04G104800, Brast09G222000, Brast04G087400, Brast02G113900, Brast05G194500, Brast01G029200, Brast08G108100, Brast06G150500, Brast03G237400, Brast02G248200, Brast03G259500, Brast04G296200, Brast07G020800, Brast10G094900,
Brast10G064400, Brast02G111900, Brast09G079000, Brast05G101400, Brast09G164800, Brast02G063000, Brast03G260500, Brast05G106500, Brast05G240100, Brast07G091300, Brast07G016100, Brast01G139700, Brast01G091300, Brast02G383500, Brast09G036000, Brast01G355500, Brast02G204700, Brast02G139200, Brast05G008000, Brast02G222800, Brast08G222500, Brast07G104800, Brast01G041900, Brast05G056100, Brast09G239100,
Brast05G072500, Brast02G349600, Brast03G311300, Brast04G183400, Brast07G167800, Brast04G246900, Brast04G131500, Brast03G167600, Brast01G325300, Brast01G255300, Brast10G021700, Brast09G090200, Brast10G013900, Brast03G190600, Brast05G165600, Brast03G007600, Brast01G147000, Brast09G038200, Brast05G008100, Brast08G205300, Brast06G123500, Brast04G334700, Brast05G052200, Brast03G060500, Brast06G205500,
Brast04G060200, Brast09G140800, Brast01G383300, Brast04G084000, Brast03G227900, Brast06G083200, Brast04G194300, Brast09G198500, Brast02G201300, Brast06G167200, Brast02G334000, Brast04G153100, Brast01G293300, Brast04G342600, Brast03G241800, Brast01G241900, Brast04G188200, Brast06G139600, Brast01G163200, Brast03G144000, Brast09G078700, Brast06G194400, Brast02G073300, Brast06G034800, Brast05G057800,
Brast05G162200, Brast02G331500, Brast09G127100, Brast06G131700, Brast09G116700, Brast02G182700, Brast06G188400, Brast07G242700, Brast06G226400, Brast07G144700, Brast01G088800, Brast03G120600, Brast04G111500, Brast02G055800, Brast04G107700, Brast01G082900, Brast04G275100, Brast02G043800, Brast10G039300, Brast09G092100, Brast01G067900, Brast06G239600, Brast09G181700, Brast10G042400, Brast01G135200,
Brast03G063700, Brast04G223500, Brast01G398100, Brast01G241200, Brast06G061600, Brast04G001100, Brast04G002100, Brast07G149100, Brast05G169600, Brast02G183700, Brast04G297500, Brast05G297800, Brast09G059200, Brast10G079200, Brast07G208400, Brast03G181600, Brast09G097600, Brast02G206300, Brast05G237800, Brast05G051800, Brast02G191200, Brast07G063000, Brast04G173600, Brast01G318800, Brast05G286400,
Brast02G126800, Brast05G033500, Brast04G182400, Brast02G353700, Brast08G186200, Brast08G061700, Brast07G032300, Brast08G160300, Brast05G046900, Brast10G000600, Brast09G029700, Brast01G320100, Brast10G017000, Brast06G038300, Brast08G067800, Brast04G008500, Brast06G181100, Brast05G157400, Brast03G240500, Brast04G105300, Brast03G029000, Brast02G257500, Brast01G314700, Brast09G151900, Brast07G223100,
Brast05G197000, Brast01G019600, Brast03G189900, Brast02G221300, Brast01G076200, Brast08G057400, Brast07G218500, Brast04G178400, Brast02G168300, Brast10G039100, Brast09G130100, Brast06G060700, Brast01G387900, Brast07G061300, Brast09G178900, Brast04G097700, Brast10G084700, Brast02G341300, Brast08G216300, Brast02G291400, Brast07G192900, Brast06G151300, Brast01G352200, Brast01G379700, Brast07G013900,
Brast09G157300, Brast04G148700, Brast10G200200, Brast01G410300, Brast01G154600, Brast07G055900, Brast03G097300, Brast01G333500, Brast09G225900, Brast07G134500, Brast01G096400, Brast03G067800, Brast05G041700, Brast01G255400, Brast06G176400, Brast10G016200, Brast02G136300, Brast08G144400, Brast05G262100, Brast03G066200, Brast05G283600, Brast06G084500, Brast02G206800, Brast08G078900, Brast10G113500,
Brast03G116000, Brast06G062000, Brast02G208100, Brast02G198900, Brast08G137200, Brast09G051700, Brast07G044400, Brast02G349900, Brast07G242800, Brast07G073800, Brast09G132900, Brast08G025900, Brast02G353100, Brast08G242200, Brast09G046000, Brast03G073900, Brast01G185700, Brast04G200600, Brast09G088600, Brast02G183000, Brast04G032200, Brast09G067000, Brast03G171700, Brast03G010800, Brast09G094800,
Brast05G127600, Brast03G226900, Brast10G052300, Brast02G146100, Brast05G129900, Brast05G122500, Brast10G031400, Brast02G088500, Brast07G068300, Brast02G331700, Brast01G343000, Brast01G174900, Brast06G038700, Brast10G148500, Brast02G309200, Brast02G083900, Brast08G026100, Brast01G234100, Brast09G125600, Brast01G393100, Brast08G169600, Brast04G337800, Brast04G223300, Brast09G138800, Brast05G262900,
Brast02G354500, Brast06G162200, Brast09G058500, Brast09G235900, Brast09G081100, Brast08G194500, Brast03G171300, Brast08G210300, Brast02G301700, Brast01G009100, Brast07G182100, Brast10G016400, Brast05G134900, Brast07G163900, Brast07G084000, Brast02G113400, Brast08G037700, Brast02G250400, Brast03G051700, Brast03G196500, Brast09G254000, Brast03G218600, Brast04G323400, Brast01G290200, Brast10G097500,
Brast06G099900, Brast04G321900, Brast05G137300, Brast07G222200, Brast02G318200, Brast06G130400, Brast06G172100, Brast05G284500, Brast07G073200, Brast09G018800, Brast10G030600, Brast02G152100, Brast07G067200, Brast01G023900, Brast10G102100, Brast08G250200, Brast10G139300, Brast05G288000, Brast02G355000, Brast02G252500, Brast01G272100, Brast09G124600, Brast01G115500, Brast04G166400, Brast07G203100,
Brast04G271400, Brast10G106400, Brast01G249800, Brast10G184400, Brast10G052600, Brast04G034800, Brast06G159600, Brast09G249500, Brast02G185600, Brast10G119000, Brast04G024500, Brast04G010100, Brast10G090700, Brast04G272800, Brast05G112800, Brast07G101200, Brast05G060600, Brast04G301800, Brast01G294800, Brast09G128700, Brast08G203500, Brast05G039200, Brast01G366200, Brast10G018500, Brast05G118100,
Brast09G091200, Brast07G015800, Brast01G180200, Brast01G066400, Brast08G146800, Brast02G062000, Brast03G042100, Brast04G134900, Brast03G161700, Brast07G140300, Brast03G217400, Brast02G208400, Brast01G187200, Brast07G197700, Brast08G099300, Brast06G165700, Brast10G075600, Brast05G292000, Brast01G179600, Brast02G390400, Brast08G171600, Brast08G168500, Brast02G176900, Brast04G023700, Brast01G285400,
Brast04G187100, Brast09G029800, Brast08G231000, Brast04G205600, Brast02G384800, Brast02G169100, Brast06G022600, Brast10G124300, Brast02G075300, Brast05G224900, Brast06G198100, Brast06G192700, Brast07G134900, Brast07G122200, Brast03G265500, Brast08G182400, Brast10G068400, Brast05G252200, Brast01G022600, Brast03G257200, Brast09G136500, Brast02G262900, Brast10G198000, Brast01G231900, Brast09G109900,
Brast10G088900, Brast04G149200, Brast09G228800, Brast03G098100, Brast04G171300, Brast02G187700, Brast10G112800, Brast01G058100, Brast06G130500, Brast08G027900, Brast04G317700, Brast07G159400, Brast06G241400, Brast01G265500, Brast04G222100, Brast02G281900, Brast04G070000, Brast08G162000, Brast05G219900, Brast02G014800, Brast02G258000, Brast02G198600, Brast05G061000, Brast02G244100, Brast03G192200,
Brast07G045000, Brast08G057800, Brast01G083700, Brast08G027800, Brast01G307400, Brast09G200800, Brast07G035000, Brast02G117500, Brast07G105600, Brast09G008600, Brast02G277000, Brast04G004700, Brast05G013900, Brast02G051900, Brast08G115400, Brast04G052100, Brast06G059500, Brast01G303500, Brast02G185400, Brast07G166500, Brast08G196400, Brast04G076800, Brast02G226500, Brast07G229800, Brast06G058800,
Brast06G121800, Brast02G374700, Brast02G265300, Brast05G141800, Brast02G147600, Brast03G012500, Brast06G197600, Brast09G014500, Brast02G135400, Brast04G328100, Brast03G058100, Brast09G020800, Brast05G082800, Brast05G201200, Brast05G259500, Brast04G191000, Brast07G110700, Brast02G071500, Brast03G251600, Brast02G029700, Brast03G145100, Brast06G156200, Brast04G021400, Brast10G018000, Brast05G301300,
Brast09G226700, Brast04G089000, Brast10G187700, Brast04G170800, Brast10G029300, Brast03G061000, Brast08G194200, Brast07G233200, Brast06G000600, Brast04G141800, Brast02G034200, Brast10G018400, Brast01G198000, Brast03G011000, Brast02G142400, Brast05G229400, Brast04G156400, Brast04G337700, Brast02G141100, Brast10G197800, Brast03G094800, Brast04G077900, Brast06G112000, Brast04G100300, Brast08G097800,
Brast01G226500, Brast07G008800, Brast09G116100, Brast04G307500, Brast01G268400, Brast03G183100, Brast03G021700, Brast08G145100, Brast03G173900, Brast01G106600, Brast02G076700, Brast06G141200, Brast02G297000, Brast05G121100, Brast03G063500, Brast02G099800, Brast05G280300, Brast01G013400, Brast07G096300, Brast03G010900, Brast01G231300, Brast09G206900, Brast02G132600, Brast01G212900, Brast04G247600,
Brast10G173500, Brast01G282800, Brast05G137100, Brast06G178600, Brast03G116100, Brast03G286200, Brast06G010500, Brast07G049500, Brast08G066200, Brast10G086700, Brast04G330600, Brast02G069200, Brast01G271600, Brast04G055400, Brast10G184100, Brast05G127400, Brast02G018300, Brast09G270800, Brast02G363300, Brast09G121000, Brast02G231600, Brast09G111100, Brast01G324800, Brast07G010500, Brast09G036300,
Brast07G192000, Brast09G138700, Brast02G374100, Brast10G140100, Brast02G013400, Brast07G227200, Brast05G102700, Brast09G038100, Brast07G110600, Brast04G259500, Brast05G235100, Brast05G104700, Brast02G311500, Brast05G016800, Brast06G003200, Brast05G171200, Brast02G158800, Brast09G093200, Brast06G158700, Brast05G099800, Brast06G018700, Brast05G128400, Brast01G169500, Brast04G302800, Brast07G089400,
Brast02G313000, Brast06G161600, Brast01G291600, Brast02G385400, Brast06G178300, Brast07G204500, Brast03G079500, Brast08G222000, Brast09G071900, Brast08G141100, Brast09G270300, Brast01G371500, Brast02G115100, Brast04G051700, Brast10G136900, Brast02G126700, Brast06G011200, Brast07G199700, Brast02G090500, Brast03G222300, Brast02G332900, Brast08G166400, Brast02G025100, Brast06G117000, Brast06G090700,
Brast10G012900, Brast09G064300, Brast10G102300, Brast01G073800, Brast05G021200, Brast10G038400, Brast03G176800, Brast01G282300, Brast10G110400, Brast01G381200, Brast10G141000, Brast05G072100, Brast04G209800, Brast04G078000, Brast06G102500, Brast07G027600, Brast03G260600, Brast04G299100, Brast04G091900, Brast09G253200, Brast01G132600, Brast08G077700, Brast10G028900, Brast09G050600, Brast10G023200,
Brast09G231200, Brast03G098500, Brast05G012500, Brast04G116800, Brast09G226500, Brast10G154000, Brast05G015600, Brast05G225800, Brast04G169600, Brast03G191800, Brast01G090400, Brast08G181800, Brast08G186800, Brast05G241100, Brast06G129200, Brast06G244700, Brast02G105400, Brast10G121700, Brast09G011200, Brast04G229900, Brast01G319700, Brast05G041100, Brast10G186300, Brast01G068800, Brast03G143700,
Brast01G231600, Brast08G000400, Brast01G402800, Brast07G139400, Brast01G297800, Brast02G244800, Brast03G240600, Brast04G160800, Brast09G209500, Brast03G095200, Brast04G257700, Brast03G140400, Brast07G149700, Brast09G038300, Brast02G092000, Brast01G090800, Brast01G142600, Brast01G011900, Brast09G242100, Brast05G230200, Brast01G034000, Brast03G111500, Brast04G079000, Brast07G060200, Brast01G145100,
Brast02G026400, Brast06G059300, Brast04G170600, Brast06G187000, Brast03G306200, Brast08G197300, Brast09G245900, Brast05G181900, Brast02G160700, Brast02G325900, Brast05G226900, Brast07G212500, Brast06G136100, Brast04G045000, Brast10G061600, Brast07G062600, Brast09G079500, Brast04G187800, Brast05G070300, Brast07G163400, Brast05G277000, Brast04G161400, Brast05G053300, Brast09G065100, Brast08G223600,
Brast08G200300, Brast09G104900, Brast04G086200, Brast07G135900, Brast10G108000, Brast09G018500, Brast04G172900, Brast01G238200, Brast03G057600, Brast09G196800, Brast01G220200, Brast01G112400, Brast05G126900, Brast04G220400, Brast09G126100, Brast09G064700, Brast01G237800, Brast06G153200, Brast10G124400, Brast06G123800, Brast09G017700, Brast02G182500, Brast07G215900, Brast05G252300, Brast09G085700,
Brast10G060400, Brast05G168300, Brast02G091400, Brast07G226400, Brast07G014300, Brast04G156800, Brast04G056500, Brast06G240200, Brast06G178100, Brast06G191200, Brast08G192900, Brast06G129700, Brast07G057000, Brast08G064500, Brast08G016000, Brast08G066800, Brast01G295400, Brast08G161100, Brast03G139200, Brast07G082700, Brast04G124400, Brast03G177900, Brast02G173500, Brast09G120200, Brast07G178200,
Brast04G049700, Brast08G182100, Brast06G000400, Brast01G154300, Brast10G095500, Brast04G341900, Brast06G002900, Brast05G108400, Brast01G251300, Brast04G277000, Brast06G239800, Brast05G232000, Brast06G031600, Brast08G124800, Brast06G179900, Brast01G025600, Brast02G375100, Brast02G165400, Brast07G168800, Brast01G102100, Brast01G302600, Brast07G044500, Brast03G281100, Brast04G243100, Brast09G185400,
Brast06G234700, Brast08G173500, Brast06G066300, Brast05G182600, Brast05G206200, Brast07G234100, Brast05G123600, Brast10G104600, Brast05G162100, Brast01G292900, Brast04G061900, Brast03G286100, Brast01G146200, Brast04G258100, Brast01G153800, Brast07G156900, Brast04G124100, Brast09G098900, Brast02G204800, Brast09G125900, Brast06G210300, Brast02G024000, Brast05G179200, Brast03G020700, Brast08G208100,
Brast02G204200, Brast01G005800, Brast06G051200, Brast04G203500, Brast02G263700, Brast09G224700, Brast03G263800, Brast05G180900, Brast01G251000, Brast10G056600, Brast02G274900, Brast02G305800, Brast03G268100, Brast09G002800, Brast06G135700, Brast09G032600, Brast02G200000, Brast02G268300, Brast08G082700, Brast04G189200, Brast01G192400, Brast03G219500, Brast01G371700, Brast04G311600, Brast04G107800,
Brast07G236200, Brast07G013000, Brast08G052200, Brast03G302800, Brast06G232800, Brast06G000700, Brast10G173600, Brast09G153500, Brast05G043800, Brast02G350300, Brast04G054700, Brast03G165600, Brast06G018100, Brast07G032100, Brast05G106400, Brast05G093200, Brast05G046200, Brast09G055200, Brast02G241500, Brast03G227100, Brast02G276400, Brast04G020900, Brast07G054600, Brast01G384300, Brast01G279100,
Brast02G071300, Brast03G053100, Brast08G117000, Brast03G156300, Brast04G205500, Brast03G289500, Brast06G204400, Brast05G150800, Brast05G147100, Brast06G192800, Brast02G147300, Brast04G137000, Brast05G053500, Brast01G104100, Brast02G187200, Brast07G243300, Brast01G256300, Brast05G073400, Brast07G115400, Brast03G114100, Brast05G063100, Brast04G296400, Brast06G085000, Brast06G172000, Brast03G109300,
Brast10G153200, Brast01G256800, Brast09G247600, Brast08G051700, Brast05G294400, Brast10G172400, Brast05G275900, Brast03G102800, Brast03G110200, Brast01G299600, Brast08G182800, Brast02G378400, Brast04G318000, Brast04G201200, Brast09G136000, Brast03G260000, Brast05G230400, Brast03G248400, Brast10G151600, Brast01G014400, Brast09G177700, Brast05G048200, Brast06G203900, Brast02G292400, Brast08G199500,
Brast07G219800, Brast01G208400, Brast01G413600, Brast07G056100, Brast05G032300, Brast01G308200, Brast08G152100, Brast01G150900, Brast03G182000, Brast02G378700, Brast07G203400, Brast09G005300, Brast07G196300, Brast07G045900, Brast10G084800, Brast01G008400, Brast04G261300, Brast05G213600, Brast09G160700, Brast10G166800, Brast10G160500, Brast04G113400, Brast05G277500, Brast09G005400, Brast03G278300,
Brast09G176500, Brast01G331400, Brast04G097200, Brast02G099500, Brast03G291900, Brast09G137800, Brast09G087400, Brast06G240700, Brast01G022800, Brast08G181700, Brast03G180600, Brast05G240600, Brast09G049000, Brast03G239100, Brast10G142800, Brast02G392600, Brast09G128500, Brast03G012600, Brast04G300700
